Organism: Homo sapiens
Evidence: text mining, prediction, high-throughput screens or automatic expansion of pathway diagrams; not curated as such by hand

Text-mined or predicted regulation:
1. Transcription factors without a cited paper, each regulates transcription of [this gene product]: ESR1 [PAZAR, DoRothEA confidence D]

Target: SLC16A8
Identifier: O95907
Protein name: Monocarboxylate transporter 3